Organism: Helianthus annuus
Source: MapMan bin assignment (PLAZA 5.0)

Genes assigned to this bin (6):
HanXRQChr02g0055411, HanXRQChr05g0140371, HanXRQChr09g0245291, HanXRQChr11g0332741, HanXRQChr11g0332751, HanXRQChr13g0407571

MapMan bin: Solute transport > carrier-mediated transport > MFS superfamily > OCT family > organic cation transporter (OCT)
Identifier: 24.2.2.3.2
Parent bin: Solute transport > carrier-mediated transport > MFS superfamily > OCT family
